A KEGG organism pathway
Organism: Paraflavitalea soli (Prokaryotes > Bacteria > Bacteroidota > Paraflavitalea)
The steps and any description are KEGG's general ones. This genome's genes are matched to them by orthology.

Reaction sequence 1:
(1) D-Fructose 6-phosphate <=> D-Mannose 6-phosphate. D-Mannose 6-phosphate <=> D-Fructose 6-phosphate (R00772, EC 5.3.1.8). Catalysed by mannose-6-phosphate isomerase: manA (D3H65_14210).
(2) D-Mannose 6-phosphate <=> D-Mannose 1-phosphate (R01818, EC 5.4.2.8). Catalysed by phosphomannomutase: glmM (D3H65_31360).
(3) D-Mannose 1-phosphate => GDP-mannose. GTP + D-Mannose 1-phosphate <=> Diphosphate + GDP-mannose (R00885, EC 2.7.7.13). Catalysed by mannose-1-phosphate guanylyltransferase: D3H65_22735.

Reaction sequence 2:
(1) GDP-mannose => GDP-4-dehydro-6-deoxy-D-mannose. GDP-mannose <=> GDP-4-dehydro-6-deoxy-D-mannose + H2O (R00888, EC 4.2.1.47). Catalysed by GDPmannose 4,6-dehydratase: D3H65_08390, gmd (D3H65_25445).
(2) GDP-4-dehydro-6-deoxy-D-mannose => GDP-L-fucose. GDP-L-fucose + NADP+ <=> GDP-4-dehydro-6-deoxy-D-mannose + NADPH + H+ (R05692, EC 1.1.1.271). Catalysed by GDP-L-fucose synthase: D3H65_25450.

Further reactions:
* D-Fructose => D-Fructose 6-phosphate. ATP + D-Fructose <=> ADP + D-Fructose 6-phosphate (R00760, EC 2.7.1.4). Catalysed by fructokinase: D3H65_22955.
* D-Fructose 6-phosphate => D-Fructose 1,6-bisphosphate. ATP + D-Fructose 6-phosphate <=> ADP + D-Fructose 1,6-bisphosphate (R00756, EC 2.7.1.11). Catalysed by 6-phosphofructokinase 1: pfkA (D3H65_02900); 6-phosphofructokinase 2: D3H65_08590.
* D-Fructose 1,6-bisphosphate => D-Fructose 6-phosphate. D-Fructose 1,6-bisphosphate + H2O <=> D-Fructose 6-phosphate + Orthophosphate (R00762, EC 3.1.3.11). Catalysed by fructose-1,6-bisphosphatase I: D3H65_11370.
* D-Fructose 1,6-bisphosphate <=> D-Glyceraldehyde 3-phosphate. D-Fructose 1,6-bisphosphate <=> Glycerone phosphate + D-Glyceraldehyde 3-phosphate (R01068, EC 4.1.2.13). Catalysed by fructose-bisphosphate aldolase, class II: D3H65_30840; fructose-bisphosphate aldolase, class I: D3H65_30835.
* D-Glyceraldehyde 3-phosphate <=> Glycerone phosphate (R01015, EC 5.3.1.1). Catalysed by triosephosphate isomerase (TIM): D3H65_03195.
* D-Fructose 1-phosphate <=> Glycerone phosphate + D-Glyceraldehyde (R02568, EC 4.1.2.13). Catalysed by fructose-bisphosphate aldolase, class II: D3H65_30840; fructose-bisphosphate aldolase, class I: D3H65_30835.
* (Alginate)n <=> Oligouronide with 4-deoxy-alpha-L-erythro-hex-4-enopyranuronosyl group (R03706, EC 4.2.2.3). Catalysed by poly(beta-D-mannuronate) lyase: D3H65_19195, D3H65_19225, D3H65_15600, D3H65_05270.
* 1,4-beta-D-Mannan => D-Mannose. 1,4-beta-D-Mannan + (n-1) H2O <=> n D-Mannose (R01332, EC 3.2.1.78). Catalysed by mannan endo-1,4-beta-mannosidase: D3H65_07915.
* Fructan => D-Fructose. Fructan(n+1) + H2O <=> D-Fructose + Fructan(n) (R00879, EC 3.2.1.80). Catalysed by fructan beta-fructosidase: D3H65_01525.
* L-Rhamnose <=> L-Rhamnulose (R02437, EC 5.3.1.14). Catalysed by L-rhamnose isomerase / sugar isomerase: D3H65_19090.
* 2,4-Diketo-3-deoxy-L-fuconate => (S)-Lactate. 2,4-Diketo-3-deoxy-L-fuconate + H2O <=> (S)-Lactate + Pyruvate (R10691, EC 3.7.1.26). Catalysed by 2,4-didehydro-3-deoxy-L-rhamnonate hydrolase: D3H65_02505.
* alpha-D-Glucose <=> D-Fructose (R00878, EC 5.3.1.5). Catalysed by xylose isomerase: xylA (D3H65_07000).
* D-Sorbitol => alpha-D-Glucose. D-Sorbitol + Oxygen <=> alpha-D-Glucose + Hydrogen peroxide (R11620, EC 1.1.3.41). Catalysed by alditol oxidase: D3H65_01375.
* D-Allose 6-phosphate <=> D-Allulose 6-phosphate (R09030, EC 5.3.1.6). Catalysed by ribose 5-phosphate isomerase B: rpiB (D3H65_21775).
* L-Fucose => L-Fucono-1,5-lactone. L-Fucose + NAD+ <=> L-Fucono-1,5-lactone + NADH + H+ (R08926, EC 1.1.1.122). Catalysed by D-threo-aldose 1-dehydrogenase: D3H65_08955.
* L-Fucono-1,5-lactone => L-Fuconate. L-Fucono-1,5-lactone + H2O <=> L-Fuconate (R10689, EC 3.1.1.120). Catalysed by L-fucono-1,5-lactonase: D3H65_25085.
* beta-L-Fucopyranose => L-Fucono-1,5-lactone. beta-L-Fucopyranose + NADP+ <=> L-Fucono-1,5-lactone + NADPH + H+ (R13105, EC 1.1.1.435). Catalysed by L-fucose dehydrogenase: D3H65_02500.
* D-Mannitol 1-phosphate <=> Mannitol. D-Mannitol 1-phosphate + H2O <=> Mannitol + Orthophosphate (R02167, EC 3.1.3.22). Catalysed by mannitol-1-/sugar-/sorbitol-6-/2-deoxyglucose-6-phosphatase: hxpB (D3H65_14535).

This pathway is Fructose and mannose metabolism - Paraflavitalea soli.
KEGG pathway pseg00051
Class: Metabolism > Carbohydrate metabolism

Modules complete in this genome:
* GDP-L-Fuc biosynthesis, GDP-Man => GDP-L-Fuc (M01016)
* GDP-Man biosynthesis, Fru-6P => GDP-Man (M01000)
